EMBL GEMs Celeribacter indicus P73: Putative Transporters
Organism: Celeribacter indicus P73
3 reactions.
The model file names no subsystems; reactions are grouped by the subsystem or pathway that their identifiers have in BiGG, VMH, KEGG or MetaCyc, so a group may be only a fragment of its pathway.

1. D-glucarate transport via proton symport, reversible
   D-Glucarate [extracellular space] + H+ [extracellular space] <=> D-Glucarate [cytosol] + H+ [cytosol]

2. 3-(3-hydroxyphenyl)propionate transport via proton symport, reversible
   3-(3-hydroxy-phenyl)propionate [extracellular space] + H+ [extracellular space] <=> 3-(3-hydroxy-phenyl)propionate [cytosol] + H+ [cytosol]

3. 3-phenylpropionate transport via proton symport, reversible
   H+ [extracellular space] + Phenylpropanoate [extracellular space] <=> H+ [cytosol] + Phenylpropanoate [cytosol]